Type II secretion/Type IV pili in Elusimicrobium minutum Pei191

Genome GCF_000020145.1 (Other_Bacteria); 11 of 27 orthologous groups present.

- GspD, Type II/type III secretion systems/type IV pilus secretin GspD/PulD/PilQ/YscC/InvG/EscC/HrcC,GspD/ SctC family (COG1450): EMIN_RS02990 (WP_012414748.1, 527 aa)
- GspE, Type II secretion system/type IV pilus assembly ATPase GspE/PulE/PilB (COG2804): EMIN_RS02995 (WP_012414749.1, 576 aa)
- GspF, Type II secretion system/type IV pilus membrane platform protein GspF/PulF/PilC (COG1459): EMIN_RS03000 (WP_012414750.1, 412 aa)
- GspL, Type II secretion system/type IV pilus alignment protein GspL/PulL/PilM (COG4972): EMIN_RS02975 (WP_012414745.1, 536 aa)
- GspO, Type II secretion system/type IV prepilin peptidase GspO/PulO/PilD (COG1989): EMIN_RS01195 (WP_012414413.1, 260 aa)
- GspO, Type II secretion system/type IV prepilin peptidase GspO/PulO/PilD (COG2165): EMIN_RS00290 (WP_012414239.1, 169 aa), EMIN_RS01190 (WP_012414412.1, 151 aa), EMIN_RS03025 (WP_012414755.1, 201 aa), EMIN_RS08985 (WP_012414450.1, 174 aa), EMIN_RS09310 (WP_012414277.1, 163 aa), EMIN_RS09345 (WP_012414505.1, 172 aa), EMIN_RS09355 (WP_012414523.1, 179 aa), EMIN_RS09360 (WP_012414548.1, 174 aa), EMIN_RS09385 (WP_012414666.1, 172 aa), EMIN_RS09390 (WP_083759824.1, 170 aa), EMIN_RS09400 (WP_012414718.1, 169 aa), EMIN_RS09410 (WP_012414783.1, 165 aa), EMIN_RS09450 (WP_012414949.1, 136 aa), EMIN_RS09475 (WP_012414977.1, 182 aa), EMIN_RS09505 (WP_012415226.1, 176 aa), EMIN_RS09530 (WP_012415465.1, 158 aa), EMIN_RS09555 (WP_012415551.1, 175 aa), EMIN_RS09560 (WP_012415585.1, 172 aa), EMIN_RS09570 (WP_012415650.1, 164 aa), EMIN_RS09575 (WP_012415651.1, 158 aa), EMIN_RS09585 (WP_012415685.1, 159 aa)
- PilO, Type II secretion system/type IV pilus alignment protein PilO (COG3167): EMIN_RS02980 (WP_012414746.1, 229 aa)
- PilA, Type IV pilus major pilin PilA (COG4969): EMIN_RS01020 (WP_041691222.1, 86 aa), EMIN_RS09405 (WP_012414782.1, 161 aa), EMIN_RS09435 (WP_012414838.1, 155 aa), EMIN_RS09480 (WP_012415094.1, 171 aa)
- PilE, Type IV pilus minor pilin/pseudopilin PilE (COG4968): EMIN_RS03010 (WP_012414752.1, 173 aa), EMIN_RS08150 (WP_012414737.1, 147 aa), EMIN_RS08155 (WP_012414741.1, 163 aa), EMIN_RS08165 (WP_012414753.1, 166 aa), EMIN_RS08205 (WP_012414851.1, 567 aa), EMIN_RS08260 (WP_012414972.1, 152 aa), EMIN_RS08370 (WP_012415328.1, 157 aa), EMIN_RS08400 (WP_012415395.1, 178 aa), EMIN_RS08680 (WP_148204450.1, 44 aa), EMIN_RS08875 (WP_012414839.1, 48 aa), EMIN_RS09250 (WP_012415445.1, 152 aa), EMIN_RS09285 (WP_012414198.1, 193 aa), EMIN_RS09290 (WP_012414241.1, 151 aa), EMIN_RS09305 (WP_012414274.1, 169 aa), EMIN_RS09315 (WP_052545799.1, 109 aa), EMIN_RS09320 (WP_012414328.1, 174 aa), EMIN_RS09325 (WP_012414382.1, 155 aa), EMIN_RS09330 (WP_012414387.1, 154 aa), EMIN_RS09335 (WP_012414393.1, 163 aa), EMIN_RS09340 (WP_052545803.1, 65 aa), EMIN_RS09350 (WP_012414519.1, 156 aa), EMIN_RS09365 (WP_012414564.1, 175 aa), EMIN_RS09370 (WP_012414594.1, 163 aa), EMIN_RS09375 (WP_012414647.1, 171 aa), EMIN_RS09380 (WP_052545811.1, 168 aa), EMIN_RS09395 (WP_012414705.1, 634 aa), EMIN_RS09415 (WP_274376832.1, 136 aa), EMIN_RS09425 (WP_187146169.1, 58 aa), EMIN_RS09430 (WP_012414821.1, 165 aa), EMIN_RS09440 (WP_012414852.1, 165 aa), EMIN_RS09445 (WP_012414862.1, 548 aa), EMIN_RS09455 (WP_012414950.1, 157 aa), EMIN_RS09460 (WP_012414958.1, 79 aa), EMIN_RS09470 (WP_012414970.1, 167 aa), EMIN_RS09485 (WP_012415101.1, 527 aa), EMIN_RS09500 (WP_012415186.1, 161 aa), EMIN_RS09515 (WP_012415263.1, 157 aa), EMIN_RS09525 (WP_012415426.1, 168 aa), EMIN_RS09540 (WP_012415536.1, 174 aa), EMIN_RS09565 (WP_012415600.1, 171 aa), EMIN_RS09580 (WP_012415658.1, 167 aa)
- PilF, Type IV pilus assembly pilotin PilF, contains TPR repeats (COG3063): EMIN_RS01950 (WP_012414552.1, 686 aa), EMIN_RS02090 (WP_012414579.1, 423 aa), EMIN_RS02515 (WP_012414657.1, 714 aa), EMIN_RS03255 (WP_012414801.1, 200 aa), EMIN_RS03600 (WP_012414869.1, 563 aa), EMIN_RS06735 (WP_012415489.1, 457 aa), EMIN_RS08360 (WP_012415309.1, 331 aa)
- PilT, Type IV pilus retraction ATPase PilT/PilU (COG2805): EMIN_RS02815 (WP_012414713.1, 362 aa), EMIN_RS09295 (WP_274376836.1, 163 aa), EMIN_RS09300 (WP_202943286.1, 178 aa)
Not found in this genome: EpsS (COG6003), FimT (COG4970), GspC (COG3031), GspM (COG3166), GspN (COG6001), GspS (COG6002), ComE (COG4796), PulJ (COG4795), FimV (COG3170), PilJ (COG6004), PilV (COG4967), PilW (COG4966), PilX (COG4726), PilY1 (COG3419), PilX2 (COG6006), PilY2 (COG6005)
